# Phytohormone action > signalling peptides > NCRP (non-cysteine-rich-peptide) category > phytosulfokine activity > pythosulfokine peptide receptor (PSKR)

Organism: Davidia involucrata
Source: MapMan bin assignment (PLAZA 5.0)

Genes assigned to this bin (5):
Dinv28154 Dinv14929 Dinv26529 Dinv20188 Dinv28153

Identifier: 11.10.1.2.2
Parent bin: Phytohormone action > signalling peptides > NCRP (non-cysteine-rich-peptide) category > phytosulfokine activity
